# ABC transporters - Nocardioides renjunii
KEGG pathway nrn02010
Organism: Nocardioides renjunii (Prokaryotes > Bacteria > Actinomycetota > Nocardioides)
Genes are placed on KEGG's reference pathway by orthology. The organism may not use every step.
Only part of this genome's gene assignments is listed here.
Class: Environmental Information Processing > Membrane transport

[Interactions and regulation (reference wiring, genes placed by orthology)]
- Sulfate/Thiosulfate is linked to cysT (relation type not given).
- Orthophosphate is linked to the complex of pstB + pstA + pstC (relation type not given).
- Lipopolysaccharide is linked to SHK17_05390 [wzm] (relation type not given).
- Molybdate is linked to modA (relation type not given).
- Betaine/Choline/L-Proline is linked to SHK17_02410 [opuBD] (relation type not given).
- Galactose oligosaccharide/Cyclomaltodextrin/Maltodextrin is linked to SHK17_00915 [ganP] (relation type not given).
- L-Valine/L-Leucine/L-Isoleucine is linked to SHK17_04205 [livK]/SHK17_09100 [livK] (relation type not given).
- D-Methionine is linked to SHK17_02440 [metN] (relation type not given).
- alpha,alpha-Trehalose/Maltose is linked to the complex of SHK17_16270 [thuF] + SHK17_16265 [thuE] (relation type not given).
- Cellobiose is linked to SHK17_20260 [cebF] (relation type not given).
- Adenosine/Inosine/Uridine is linked to SHK17_04975 [nupA] (relation type not given).
- Zinc cation is linked to SHK17_07385 [znuB] (relation type not given).
- Cobalt ion is linked to cbiQ (relation type not given).
- Nickel is linked to cbiQ (relation type not given).
- Biotin is linked to SHK17_14290 [bioY] (relation type not given).
- D-Rhamnose is linked to rhaS (relation type not given).
- Biotin is linked to SHK17_14290 [bioY] (relation type not given).

[Genes]
- SHK17_04205: ABC transporter substrate-binding protein [K01999]
- SHK17_09100: branched-chain amino acid ABC transporter substrate-binding protein [K01999]
- cbiQ (SHK17_15215): cobalt/nickel transport system permease protein [K02008]
- modA (SHK17_16225): molybdate transport system substrate-binding protein [K02020]
- pstB (SHK17_18400): phosphate ABC transporter ATP-binding protein PstB [K02036; EC 7.3.2.1]
- pstC (SHK17_18410): phosphate transport system permease protein [K02037]
- pstC (SHK17_18545): phosphate transport system permease protein [K02037]
- pstA (SHK17_18405): phosphate transport system permease protein [K02038]
- pstA (SHK17_18540): phosphate transport system permease protein [K02038]
- cysT (SHK17_02970): sulfate/thiosulfate transport system permease protein [K02046]
- SHK17_02440: methionine ABC transporter ATP-binding protein [K02071]
- SHK17_14290: biotin transporter BioY [K03523]
- SHK17_02410: ABC transporter permease subunit [K05846]
- SHK17_05390: ABC transporter permease [K09690]
- ftsX (SHK17_15575): cell division transport system permease protein [K09811]
- ftsE (SHK17_15580): cell division transport system ATP-binding protein [K09812]
- SHK17_07385: metal ABC transporter permease [K09816]
- SHK17_16265: extracellular solute-binding protein [K10236]
- SHK17_16270: sugar ABC transporter permease [K10237]
- SHK17_20260: sugar ABC transporter permease [K10241]
- rhaS (SHK17_00865): rhamnose transport system substrate-binding protein [K10559]
- SHK17_00915: sugar ABC transporter permease [K15771]
- cydD (SHK17_08620): ATP-binding cassette, subfamily C, bacterial CydCD [K16014]
- SHK17_04975: ABC transporter ATP-binding protein [K23537]
